Phospholipid biosynthesis I

Organism: Zea mays
Source: Plant Reactome R-ZMA-1119402; GO: phospholipid biosynthetic process (GO:0008654)

Inferred computationally, by protein orthology, from the curated rice pathway; names of forms and residue numbers follow that pathway's proteins.

Part of: Fatty acid and lipid metabolism

Steps, following the curated links (steps without a link are placed after those that make their inputs):

Step 1: G3P from DHAP
Reaction: DHAP + H+ + NAD(P)H => G3P + NAD(P)+
Location: cytosol
Where:
  DHAP = glycerone phosphate(2-)
  G3P = sn-glycerol 3-phosphate(2-)

Step 2: Synthesis of 1-acyl-sn-glycerol-3-phosphate
Reaction: G3P + acyl-CoA => 1-acyl LPA + CoA-SH
Location: cytosol
Enzyme or catalyst: Homologues of Glycerol-3-phosphate-O-acyltransferase [endoplasmic reticulum membrane], glycerol-3-phosphate O-acyltransferase activity (EC 2.3.1.15)
Where:
  1-acyl LPA = 1-acyl-sn-glycerol 3-phosphate
  CoA-SH = coenzyme A(4-)
  Homologues of Glycerol-3-phosphate-O-acyltransferase = any of LOC100382209, LOC100279795

Step 3: Synthesis of phosphatidic acid
Reaction: 1-acyl LPA + acyl-CoA => PA + CoA-SH
Location: cytosol
Enzyme or catalyst: Homologues of 1-acylglycerol-3-phosphate acyltransferase [endoplasmic reticulum membrane], 1-acylglycerol-3-phosphate O-acyltransferase activity (EC 2.3.1.51)
Where:
  PA = phosphatidate(2-)
  Homologues of 1-acylglycerol-3-phosphate acyltransferase = any of PLS1, LOC100282234
Leads to: step 4

Step 4: CDP-DAG synthesis
Reaction: CTP [cytosol] + PA [cytosol] => CDP-DAG [endoplasmic reticulum membrane] + PPi [cytosol]
Enzyme or catalyst: Phosphatidate cytidylyltransferase [endoplasmic reticulum membrane], phosphatidate cytidylyltransferase activity (EC 2.7.7.41)
Where:
  CDP-DAG = CDP-diacylglycerol(2-)
  Phosphatidate cytidylyltransferase = any of Homologues of phosphatidate cytidylyltransferase, LOC100284896, LOC100272684
  Homologues of phosphatidate cytidylyltransferase = any of LOC100284438, LOC100194409
Leads to: step 5
Leads on, in another pathway, to: CDP-diacylglycerol+glycerol-3-phosphate-->phosphatidylglycerol phosphate+CMP (in Cardiolipin biosynthesis)

Step 5: Synthesis of phosphatidylserine
Reaction: L-Ser [cytosol] + CDP-DAG [endoplasmic reticulum membrane] => CMP [cytosol] + PS [endoplasmic reticulum membrane]
Enzyme or catalyst: Homologues of CDP-DAG-serine O-phosphatidyltransferase [endoplasmic reticulum membrane], CDP-diacylglycerol-serine O-phosphatidyltransferase activity (EC 2.7.8.8)
Where:
  L-Ser = L-serine zwitterion
  CMP = cytidine 5'-monophosphate(2-)
  PS = 3-sn-phosphatidyl-L-serine
  Homologues of CDP-DAG-serine O-phosphatidyltransferase = any of LOC100191625, LOC100283193

Step 6: Decarboxylation of phosphatidylserine
Reaction: PS [mitochondrial inner membrane] => PE [mitochondrial inner membrane] + CO2 [mitochondrial matrix]
Enzyme or catalyst: LOC100275554 [mitochondrial inner membrane], phosphatidylserine decarboxylase activity (EC 4.1.1.65)
Where:
  PE = phosphatidylethanolamine zwitterion

Step 7: Synthesis of 1-acyl-sn-glycerol-3-phosphate
Reaction: acyl-CoA [chloroplast stroma] + G3P [chloroplast stroma] => 1-acyl-sn-glycerol-3-phosphate [chloroplast envelope] + CoA-SH [chloroplast stroma]
Enzyme or catalyst: Homologues of Glycerol-3-phosphate-O-acyltransferase [chloroplast stroma], glycerol-3-phosphate O-acyltransferase activity (EC 2.3.1.15)

Step 8: Synthesis of phosphatidic acid
Reaction: 1-acyl-sn-glycerol-3-phosphate [chloroplast envelope] + acyl-CoA [chloroplast stroma] => PA [chloroplast envelope] + CoA-SH [chloroplast stroma]
Enzyme or catalyst: 1-acylglycerol-3-phosphate O-acyltransferase [chloroplast envelope], 1-acylglycerol-3-phosphate O-acyltransferase activity (EC 2.3.1.51)
Where:
  1-acylglycerol-3-phosphate O-acyltransferase = any of LOC100285585, LOC100304330

Step 9: DHAP from G3P
Reaction: G3P + NAD(P)+ => DHAP + H+ + NAD(P)H
Location: cytosol
Enzyme or catalyst: Glycerol-3-phosphate dehydrogenase, glycerol-3-phosphate dehydrogenase [NAD(P)+] activity (EC 1.1.1.94)
Where:
  Glycerol-3-phosphate dehydrogenase = any of LOC100284124, LOC100273065, LOC100191807, LOC100273469

Members (19): LOC100191625, LOC100191807, LOC100194409, LOC100272684, LOC100273065, LOC100273469, LOC100275554, LOC100279795, LOC100282234, LOC100283193, LOC100284124, LOC100284438, LOC100284896, LOC100285585, LOC100285746, LOC100304330, LOC100382209, LOC103637735, PLS1